(R)-pantothenate biosynthesis in Helicocarpus griseus UAMH5409

Class: Cofactor biosynthesis. Proteins placed by automatic annotation (unreviewed entries).

Sub-pathway: (R)-pantoate from 3-methyl-2-oxobutanoate
Step 1 of 2: 3-methyl-2-oxobutanoate hydroxymethyltransferase (EC 2.1.2.11). Genes: AJ79_02667 (A0A2B7Y2Q5)
  (6R)-5,10-methylene-5,6,7,8-tetrahydrofolate + 3-methyl-2-oxobutanoate + H2O = 2-dehydropantoate + (6S)-5,6,7,8-tetrahydrofolate [RHEA:11824]

Sub-pathway: (R)-pantothenate from (R)-pantoate and beta-alanine
Step 1 of 1: pantoate--beta-alanine ligase (AMP-forming) (EC 6.3.2.1). Genes: AJ79_07644 (A0A2B7X111)
  (R)-pantoate + beta-alanine + ATP = (R)-pantothenate + AMP + diphosphate + H(+) [RHEA:10912]
